Organism: Halobacillus aidingensis. Proteins placed by automatic annotation (unreviewed entries).

Sub-pathway: glycine from L-threonine
Step 1 of 2: L-threonine 3-dehydrogenase (EC 1.1.1.103). Genes: tdh (SAMN05421677_10878, A0A1H0MMK1)
  L-threonine + NAD(+) = (2S)-2-amino-3-oxobutanoate + NADH + H(+) [RHEA:13161]

Pathway: L-threonine degradation via oxydo-reductase pathway (amino-acid degradation) in Halobacillus aidingensis.
